# DNA damage response > DNA-protein crosslink (DPC) repair

Organism: Ceratophyllum demersum
Source: MapMan bin assignment (PLAZA 5.0)

DNA damage response > DNA-protein crosslink (DPC) repair > tyrosyl-DNA phosphodiesterase (TDP1) (1):
- CDE05G1739

DNA damage response > DNA-protein crosslink (DPC) repair > protein component peptidase (WSS1a) (1):
- CDE04G0040

Identifier: 14.10
Parent bin: DNA damage response
Child terms with annotated genes: DNA damage response > DNA-protein crosslink (DPC) repair > tyrosyl-DNA phosphodiesterase (TDP1) (1); DNA damage response > DNA-protein crosslink (DPC) repair > protein component peptidase (WSS1a) (1)
